Isoprenoid biosynthesis in Magnetospirillum magneticum AMB-1

Genome GCF_000009985.1 (Alphaproteobacteria); 9 of 18 orthologous groups present.

- Idi, Isopentenyldiphosphate isomerase (COG1443; EC 5.3.3.2): AMB_RS19945 (WP_043745355.1, 284 aa)
- LldD, Isopentenyl-diphosphate delta-isomerase (COG1304; EC 5.3.3.2): AMB_RS22540 (WP_011386798.1, 384 aa)
- Dxr, 1-deoxy-D-xylulose 5-phosphate reductoisomerase (COG0743; EC 1.1.1.267): AMB_RS12525 (WP_011384873.1, 387 aa)
- IspA, Geranylgeranyl pyrophosphate synthase (COG0142; EC 2.5.1.10): AMB_RS10925 (WP_011384561.1, 339 aa), AMB_RS14610 (WP_043744639.1, 296 aa)
- IspD, 2-C-methyl-D-erythritol 4-phosphate cytidylyltransferase (COG1211; EC 2.7.7.60): AMB_RS11930 (WP_011384759.1, 384 aa)
- IspE, 4-diphosphocytidyl-2-C-methyl-D-erythritol 2-phosphate synthase (COG1947; EC 2.7.1.148): AMB_RS22440 (WP_011386779.1, 285 aa)
- IspF, 2-C-methyl-D-erythritol 2,4-cyclodiphosphate synthase (COG0245; EC 4.6.1.12): AMB_RS11930 (WP_011384759.1, 384 aa)
- IspG, 4-hydroxy-3-methylbut-2-enyl diphosphate synthase IspG/GcpE (COG0821; EC 1.17.7.1;EC 1.17.7.3): AMB_RS08160 (WP_043743859.1, 370 aa)
- IspH, 4-Hydroxy-3-methylbut-2-enyl diphosphate reductase IspH (COG0761; EC 1.17.7.4): AMB_RS03915 (WP_011383207.1, 318 aa)
Not found in this genome: GlpA (COG0578), GpsA (COG0240), DAK1 (COG2376), GldA (COG0371), PksG (COG3425), HMG1 (COG1257), ERG12 (COG1577), ERG8 (COG3890), MVD1 (COG3407)
